MapMan bin: Solute transport > carrier-mediated transport > ZIP family > metal cation transporter (ZIP)
Species: Amborella trichopoda
Database: MapMan bin assignment (PLAZA 5.0)
Identifier: 24.2.11.1
Parent bin: Solute transport > carrier-mediated transport > ZIP family

Genes assigned to this bin (14):
ATR0752G118, ATR0763G255, ATR0681G121, ATR0763G238, ATR0624G047, ATR0763G124, ATR0088G007, ATR0763G236, ATR0752G226, ATR0763G166, ATR0747G001, ATR0559G300, ATR0752G238, ATR0789G121
